Riboflavin biosynthesis in Legionella steelei

Class: Cofactor biosynthesis. Proteins placed by automatic annotation (unreviewed entries).

Sub-pathway: 2-hydroxy-3-oxobutyl phosphate from D-ribulose 5-phosphate
Step 1 of 1: 3,4-dihydroxy-2-butanone-4-phosphate synthase (EC 4.1.99.12); GTP cyclohydrolase II (EC 3.5.4.25). Genes: ribA (Lste_3465, A0A0W0ZDL1)
  D-ribulose 5-phosphate = (2S)-2-hydroxy-3-oxobutyl phosphate + formate + H(+) [RHEA:18457]
  GTP + 4 H2O = 2,5-diamino-6-hydroxy-4-(5-phosphoribosylamino)-pyrimidine + formate + 2 phosphate + 3 H(+) [RHEA:23704]

Sub-pathway: 5-amino-6-(D-ribitylamino)uracil from GTP
Step 2 of 4: diaminohydroxyphosphoribosylaminopyrimidine deaminase (EC 3.5.4.26); 5-amino-6-(5-phosphoribosylamino)uracil reductase (EC 1.1.1.193). Genes: ribD (Lste_3464, A0A0W0ZEB1)
  2,5-diamino-6-hydroxy-4-(5-phosphoribosylamino)-pyrimidine + H2O + H(+) = 5-amino-6-(5-phospho-D-ribosylamino)uracil + NH4(+) [RHEA:21868]
  5-amino-6-(5-phospho-D-ribitylamino)uracil + NADP(+) = 5-amino-6-(5-phospho-D-ribosylamino)uracil + NADPH + H(+) [RHEA:17845]

Sub-pathway: riboflavin from 2-hydroxy-3-oxobutyl phosphate and 5-amino-6-(D-ribitylamino)uracil
Step 1 of 2: 6,7-dimethyl-8-ribityllumazine synthase (EC 2.5.1.78). Genes: ribH (Lste_2821, A0A0W0ZJZ8)
  (2S)-2-hydroxy-3-oxobutyl phosphate + 5-amino-6-(D-ribitylamino)uracil = 6,7-dimethyl-8-(1-D-ribityl)lumazine + phosphate + 2 H2O + H(+) [RHEA:26152]

Not placed at a step:
Other members. Genes: Lste_0294 (A0A0W0ZPL7)
